One carbon pool by folate - Nematolebias whitei (Rio pearlfish)
KEGG pathway nwh00670
Organism: Nematolebias whitei (Rio pearlfish) (Eukaryotes > Animals > Fishes > other Teleostei)
Projected from a reference pathway through KEGG orthologs, so not all of it need apply to this organism.
Class: Metabolism > Metabolism of cofactors and vitamins

## C1-unit interconversion, eukaryotes (module M00141, complete in this genome)
1. Tetrahydrofolate <=> 5,10-Methylenetetrahydrofolate. 5,10-Methylenetetrahydrofolate + Glycine + H2O <=> Tetrahydrofolate + L-Serine (R00945, EC 2.1.2.1). Catalysed by glycine hydroxymethyltransferase: shmt2 (119412425), 119421092, 119422114.
2. 5,10-Methylenetetrahydrofolate <=> 5,10-Methenyltetrahydrofolate. 5,10-Methylenetetrahydrofolate + NADP+ <=> 5,10-Methenyltetrahydrofolate + NADPH (R01220, EC 1.5.1.5). Catalysed by methylenetetrahydrofolate dehydrogenase (NADP+) / methenyltetrahydrofolate cyclohydrolase / formyltetrahydrofolate synthetase: mthfd1b (119427404). Alternatively: 5,10-Methylenetetrahydrofolate + NAD+ <=> 5,10-Methenyltetrahydrofolate + NADH (R01218, EC 1.5.1.15). Catalysed by methylenetetrahydrofolate dehydrogenase(NAD+) / 5,10-methenyltetrahydrofolate cyclohydrolase: mthfd2 (119413347), mthfd2l (119413862).
3. 5,10-Methenyltetrahydrofolate <=> 10-Formyltetrahydrofolate. 5,10-Methenyltetrahydrofolate + H2O <=> 10-Formyltetrahydrofolate + H+ (R01655, EC 3.5.4.9). Catalysed by methylenetetrahydrofolate dehydrogenase (NADP+) / methenyltetrahydrofolate cyclohydrolase / formyltetrahydrofolate synthetase: mthfd1b; methylenetetrahydrofolate dehydrogenase(NAD+) / 5,10-methenyltetrahydrofolate cyclohydrolase: mthfd2, mthfd2l.
4. 10-Formyltetrahydrofolate <=> Tetrahydrofolate. Tetrahydrofolate + Formate + ATP <=> ADP + Orthophosphate + 10-Formyltetrahydrofolate (R00943, EC 6.3.4.3). Catalysed by methylenetetrahydrofolate dehydrogenase (NADP+) / methenyltetrahydrofolate cyclohydrolase / formyltetrahydrofolate synthetase: mthfd1b; monofunctional C1-tetrahydrofolate synthase, mitochondrial: mthfd1l (119418227).

## Methionine degradation (module M00035, complete in this genome)
1. L-Methionine => S-Adenosyl-L-methionine. Orthophosphate + Diphosphate + S-Adenosyl-L-methionine <=> ATP + L-Methionine + H2O (R00177, EC 2.5.1.6). Catalysed by S-adenosylmethionine synthetase: mat2ab (119413956), mat1a (119418503), mat2b (119420354), mat2aa (119425128).
2. S-Adenosyl-L-methionine => S-Adenosyl-L-homocysteine. S-Adenosyl-L-methionine + DNA cytosine <=> S-Adenosyl-L-homocysteine + 5-Methylcytosine in DNA (R04858, EC 2.1.1.37). Catalysed by DNA (cytosine-5)-methyltransferase 1: dnmt1 (119421038); DNA (cytosine-5)-methyltransferase 3: 119418616, dnmt3ab (119427585).
3. S-Adenosyl-L-homocysteine => L-Homocysteine. S-Adenosyl-L-homocysteine + H2O <=> Adenosine + L-Homocysteine (R00192, EC 3.13.2.1). Catalysed by adenosylhomocysteinase: ahcy (119412062), 119412510, 119415647, ahcyl1 (119417642), 119428154.
4. L-Serine + L-Homocysteine => L-Cystathionine. L-Serine + L-Homocysteine <=> L-Cystathionine + H2O (R01290, EC 4.2.1.22). Catalysed by cystathionine beta-synthase: cbsb (119419671), 119428945.

## Betaine biosynthesis, choline => betaine (module M00555, complete in this genome)
1. Choline => Betaine aldehyde. Choline + Acceptor <=> Betaine aldehyde + Reduced acceptor (R01025, EC 1.1.99.1). Catalysed by choline dehydrogenase: chdh (119417106).
2. Betaine aldehyde => Betaine. Betaine aldehyde + NAD+ + H2O <=> Betaine + NADH + 2 H+ (R02565, EC 1.2.1.8). Catalysed by aldehyde dehydrogenase family 7 member A1: aldh7a1 (119430630). Alternatively: Betaine aldehyde + NADP+ + H2O <=> Betaine + NADPH + 2 H+ (R02566, EC 1.2.1.8). Catalysed by aldehyde dehydrogenase family 7 member A1: aldh7a1.

## Betaine metabolism, animals, betaine => glycine (module M00974, complete in this genome)
1. Betaine => N,N-Dimethylglycine. Betaine + L-Homocysteine <=> N,N-Dimethylglycine + L-Methionine (R02821, EC 2.1.1.5). Catalysed by betaine-homocysteine S-methyltransferase: 119413898.
2. N,N-Dimethylglycine => Sarcosine. N,N-Dimethylglycine + Tetrahydrofolate + Electron-transferring flavoprotein <=> Sarcosine + 5,10-Methylenetetrahydrofolate + Reduced electron-transferring flavoprotein (R01565, EC 1.5.8.4). Catalysed by dimethylglycine dehydrogenase: dmgdh (119424604).
3. Sarcosine => Glycine. Sarcosine + Tetrahydrofolate + Electron-transferring flavoprotein <=> Glycine + 5,10-Methylenetetrahydrofolate + Reduced electron-transferring flavoprotein (R00611, EC 1.5.8.3). Catalysed by sarcosine dehydrogenase: sardh (119424550).

## Further reactions
* L-Cystathionine => L-Cysteine. L-Cystathionine + H2O <=> L-Cysteine + Ammonia + 2-Oxobutanoate (R01001, EC 4.4.1.1). Catalysed by cystathionine gamma-lyase: 119407771.
* 5-Methyltetrahydrofolate <=> Tetrahydrofolate. 5-Methyltetrahydrofolate + L-Homocysteine <=> Tetrahydrofolate + L-Methionine (R00946, EC 2.1.1.13). Catalysed by 5-methyltetrahydrofolate--homocysteine methyltransferase: mtr (119424108).
* Tetrahydrofolate <=> 5,10-Methylenetetrahydrofolate. [Protein]-S8-aminomethyldihydrolipoyllysine + Tetrahydrofolate <=> Dihydrolipoylprotein + 5,10-Methylenetetrahydrofolate + Ammonia (R04125, EC 2.1.2.10). Catalysed by glycine cleavage system T protein (aminomethyltransferase): amt (119417710).
* 5,10-Methylenetetrahydrofolate => 5-Methyltetrahydrofolate. 5-Methyltetrahydrofolate + NADP+ <=> 5,10-Methylenetetrahydrofolate + NADPH + H+ (R01224, EC 1.5.1.53). Catalysed by methylenetetrahydrofolate reductase (NADPH): 119429280, 119429296.
* 5,10-Methylenetetrahydrofolate <=> Dihydrofolate. dUMP + 5,10-Methylenetetrahydrofolate <=> Dihydrofolate + dTMP (R02101, EC 2.1.1.45). Catalysed by thymidylate synthase: tyms (119426761).
* Dihydrofolate <=> Tetrahydrofolate. Tetrahydrofolate + NAD+ <=> Dihydrofolate + NADH + H+ (R00936, EC 1.5.1.3). Catalysed by dihydrofolate reductase: dhfr (119413576), zgc:153031 (119416230).
* Dihydrofolate <=> Tetrahydrofolate. Tetrahydrofolate + NADP+ <=> Dihydrofolate + NADPH + H+ (R00939, EC 1.5.1.3). Catalysed by dihydrofolate reductase: dhfr, zgc:153031.
* 5,10-Methenyltetrahydrofolate => Folinic acid. Folinic acid <=> 5,10-Methenyltetrahydrofolate + H2O (R02300, EC 2.1.2.10). Catalysed by glycine cleavage system T protein (aminomethyltransferase): amt.
* Folinic acid => 5,10-Methenyltetrahydrofolate. ATP + Folinic acid + H+ <=> ADP + Orthophosphate + 5,10-Methenyltetrahydrofolate (R02301, EC 6.3.3.2). Catalysed by 5-formyltetrahydrofolate cyclo-ligase: mthfs (119429806).
* 5,10-Methenyltetrahydrofolate <=> 5-Formiminotetrahydrofolate. 5-Formiminotetrahydrofolate + H+ <=> 5,10-Methenyltetrahydrofolate + Ammonia (R02302, EC 4.3.1.4). Catalysed by glutamate formiminotransferase / formiminotetrahydrofolate cyclodeaminase: ftcd (119428939).
* 5-Formiminotetrahydrofolate <=> Tetrahydrofolate. 5-Formiminotetrahydrofolate + L-Glutamate <=> Tetrahydrofolate + N-Formimino-L-glutamate (R02287, EC 2.1.2.5). Catalysed by glutamate formiminotransferase / formiminotetrahydrofolate cyclodeaminase: ftcd.
* 5,10-Methenyltetrahydrofolate => Tetrahydrofolate. 5'-Phosphoribosylglycinamide + 5,10-Methenyltetrahydrofolate + H2O <=> 5'-Phosphoribosyl-N-formylglycinamide + Tetrahydrofolate (R04326, EC 2.1.2.2). Catalysed by phosphoribosylamine--glycine ligase / phosphoribosylglycinamide formyltransferase / phosphoribosylformylglycinamidine cyclo-ligase: gart (119428902).
* Folinic acid => Tetrahydrofolate. Folinic acid + L-Glutamate <=> Tetrahydrofolate + N-Formyl-L-glutamate (R03189, EC 2.1.2.5). Catalysed by glutamate formiminotransferase / formiminotetrahydrofolate cyclodeaminase: ftcd.
* 10-Formyltetrahydrofolate => Tetrahydrofolate. 10-Formyltetrahydrofolate + NADP+ + H2O <=> Tetrahydrofolate + CO2 + NADPH + H+ (R00941, EC 1.5.1.6). Catalysed by formyltetrahydrofolate dehydrogenase: aldh1l1 (119412177).
* 10-Formyltetrahydrofolate <=> Tetrahydrofolate. 10-Formyltetrahydrofolate + 5'-Phosphoribosylglycinamide <=> Tetrahydrofolate + 5'-Phosphoribosyl-N-formylglycinamide (R04325, EC 2.1.2.2). Catalysed by phosphoribosylamine--glycine ligase / phosphoribosylglycinamide formyltransferase / phosphoribosylformylglycinamidine cyclo-ligase: gart.
* 10-Formyltetrahydrofolate <=> Tetrahydrofolate. 10-Formyltetrahydrofolate + 1-(5'-Phosphoribosyl)-5-amino-4-imidazolecarboxamide <=> Tetrahydrofolate + 1-(5'-Phosphoribosyl)-5-formamido-4-imidazolecarboxamide (R04560, EC 2.1.2.3). Catalysed by phosphoribosylaminoimidazolecarboxamide formyltransferase / IMP cyclohydrolase: atic (119429035).
* Glycine + S-Adenosyl-L-methionine => Sarcosine + S-Adenosyl-L-homocysteine. S-Adenosyl-L-methionine + Glycine <=> S-Adenosyl-L-homocysteine + Sarcosine (R00367, EC 2.1.1.20). Catalysed by glycine N-methyltransferase: gnmt (119427916).
* L-Homocysteine => L-Methionine. S-Methyl-L-methionine + L-Homocysteine <=> 2 L-Methionine (R11063, EC 2.1.1.10). Catalysed by homocysteine S-methyltransferase: zgc:172121 (119408158).
* Folate => Tetrahydrofolate. Tetrahydrofolate + 2 NAD+ <=> Folate + 2 NADH + 2 H+ (R00937, EC 1.5.1.3). Catalysed by dihydrofolate reductase: dhfr, zgc:153031.
* Folate => Tetrahydrofolate. Tetrahydrofolate + 2 NADP+ <=> Folate + 2 NADPH + 2 H+ (R00940, EC 1.5.1.3). Catalysed by dihydrofolate reductase: dhfr, zgc:153031.
* Folate <=> Dihydrofolate. Dihydrofolate + NAD+ <=> Folate + NADH + H+ (R02235, EC 1.5.1.3). Catalysed by dihydrofolate reductase: dhfr, zgc:153031.
* Folate <=> Dihydrofolate. Dihydrofolate + NADP+ <=> Folate + NADPH + H+ (R02236, EC 1.5.1.3). Catalysed by dihydrofolate reductase: dhfr, zgc:153031.

## Other genes on the map
* gldc (119413840): glycine dehydrogenase (decarboxylating), mitochondrial [K00281; EC 1.4.4.2]
* dldh (119415376): dihydrolipoyl dehydrogenase, mitochondrial [K00382; EC 1.8.1.4]
* 119415691: glycine cleavage system H protein, mitochondrial [K02437]
* gcshb (119428107): glycine cleavage system protein H (aminomethyl carrier), b [K02437]

## Modules complete in this genome
* Methionine degradation (M00035)
* C1-unit interconversion, eukaryotes (M00141)
* Cysteine biosynthesis, homocysteine + serine => cysteine (M00338)
* Betaine biosynthesis, choline => betaine (M00555)
* Glycine cleavage system (M00621)
* Betaine metabolism, animals, betaine => glycine (M00974)
